A KEGG organism pathway
Organism: Oceanicoccus sagamiensis (Prokaryotes > Bacteria > other Gammaproteobacteria > Oceanicoccus)
The steps and any description are KEGG's general ones. This genome's genes are matched to them by orthology.

Reaction sequence 1
Step 1: Pyruvate + Thiamin diphosphate => 2-(alpha-Hydroxyethyl)thiamine diphosphate. Pyruvate + Thiamin diphosphate <=> 2-(alpha-Hydroxyethyl)thiamine diphosphate + CO2 (R00014, EC 1.2.4.1). Catalysed by pyruvate dehydrogenase E1 component: BST96_04495, BST96_15075.
Step 2: 2-(alpha-Hydroxyethyl)thiamine diphosphate + Enzyme N6-(lipoyl)lysine <=> [Dihydrolipoyllysine-residue acetyltransferase] S-acetyldihydrolipoyllysine + Thiamin diphosphate (R03270, EC 1.2.4.1). Catalysed by pyruvate dehydrogenase E1 component: BST96_04495, BST96_15075.
Step 3: [Dihydrolipoyllysine-residue acetyltransferase] S-acetyldihydrolipoyllysine => Acetyl-CoA + Enzyme N6-(dihydrolipoyl)lysine. Acetyl-CoA + Enzyme N6-(dihydrolipoyl)lysine <=> CoA + [Dihydrolipoyllysine-residue acetyltransferase] S-acetyldihydrolipoyllysine (R02569, EC 2.3.1.12). Catalysed by pyruvate dehydrogenase E2 component (dihydrolipoyllysine-residue acetyltransferase): BST96_15080, BST96_16925.
Alternative to steps 1-3: Pyruvate => Acetyl-CoA. Pyruvate + CoA + NAD+ <=> Acetyl-CoA + CO2 + NADH + H+ (R00209, EC 1.2.1.104). Catalysed by pyruvate dehydrogenase E1 component: BST96_04495, BST96_15075; dihydrolipoyl dehydrogenase: BST96_16930, BST96_19685; pyruvate dehydrogenase E2 component (dihydrolipoyllysine-residue acetyltransferase): BST96_15080, BST96_16925.
Step 4: Enzyme N6-(dihydrolipoyl)lysine <=> Enzyme N6-(lipoyl)lysine. Enzyme N6-(dihydrolipoyl)lysine + NAD+ <=> Enzyme N6-(lipoyl)lysine + NADH + H+ (R07618, EC 1.8.1.4). Catalysed by dihydrolipoyl dehydrogenase: BST96_16930, BST96_19685.

Reaction sequence 2
Step 1: Octanoyl-[acp] => [Lipoyl-carrier protein E2]-N6-octanoyl-L-lysine. Octanoyl-[acp] + Lipoyl-carrier protein E2 <=> [Lipoyl-carrier protein E2]-N6-octanoyl-L-lysine + Acyl-carrier protein (R12427, EC 2.3.1.181). Catalysed by lipoyl(octanoyl) transferase: BST96_11500.
Step 2: [Lipoyl-carrier protein E2]-N6-octanoyl-L-lysine => Enzyme N6-(dihydrolipoyl)lysine. [Lipoyl-carrier protein E2]-N6-octanoyl-L-lysine + [Fe-S] cluster scaffold protein carrying a [4Fe-4S]2+ cluster + 2 S-Adenosyl-L-methionine + 2 Reduced [2Fe-2S] ferredoxin + 8 H+ <=> Enzyme N6-(dihydrolipoyl)lysine + [Fe-S] cluster scaffold protein + 2 Hydrogen sulfide + 4 Fe2+ + 2 L-Methionine + 2 5'-Deoxyadenosine + 2 Oxidized [2Fe-2S] ferredoxin (R12423, EC 2.8.1.8). Catalysed by lipoyl synthase: BST96_11505.
Step 3: From the substrate of step 1: Octanoyl-[acp] => [Glycine cleavage system H]-N6-octanoyl-L-lysine. Octanoyl-[acp] + Glycine cleavage system H <=> [Glycine cleavage system H]-N6-octanoyl-L-lysine + Acyl-carrier protein (R12428, EC 2.3.1.181). Catalysed by lipoyl(octanoyl) transferase: BST96_11500.
Step 4: [Glycine cleavage system H]-N6-octanoyl-L-lysine => Dihydrolipoylprotein. [Glycine cleavage system H]-N6-octanoyl-L-lysine + [Fe-S] cluster scaffold protein carrying a [4Fe-4S]2+ cluster + 2 S-Adenosyl-L-methionine + 2 Reduced [2Fe-2S] ferredoxin + 8 H+ <=> Dihydrolipoylprotein + [Fe-S] cluster scaffold protein + 2 Hydrogen sulfide + 4 Fe2+ + 2 L-Methionine + 2 5'-Deoxyadenosine + 2 Oxidized [2Fe-2S] ferredoxin (R12424, EC 2.8.1.8). Catalysed by lipoyl synthase: BST96_11505.

Reaction sequence 3
Step 1: Glycine + Lipoylprotein <=> [Protein]-S8-aminomethyldihydrolipoyllysine + CO2 (R03425, EC 1.4.4.2). Catalysed by glycine cleavage system P protein (glycine dehydrogenase): BST96_01625.
Step 2: [Protein]-S8-aminomethyldihydrolipoyllysine + Tetrahydrofolate <=> Dihydrolipoylprotein + 5,10-Methylenetetrahydrofolate + Ammonia (R04125, EC 2.1.2.10). Catalysed by glycine cleavage system T protein (aminomethyltransferase): BST96_00205, gcvT (BST96_01620), BST96_18485.
Step 3: Dihydrolipoylprotein <=> Lipoylprotein. Dihydrolipoylprotein + NAD+ <=> Lipoylprotein + NADH + H+ (R03815, EC 1.8.1.4). Catalysed by dihydrolipoyl dehydrogenase: BST96_16930, BST96_19685.
Step 4: From the substrate of step 2: Glycine + Tetrahydrofolate => Ammonia + 5,10-Methylenetetrahydrofolate. Glycine + Tetrahydrofolate + NAD+ <=> 5,10-Methylenetetrahydrofolate + Ammonia + CO2 + NADH + H+ (R01221, EC 1.4.1.27). Catalysed by glycine cleavage system P protein (glycine dehydrogenase): BST96_01625; dihydrolipoyl dehydrogenase: BST96_16930, BST96_19685; glycine cleavage system T protein (aminomethyltransferase): BST96_00205, gcvT, BST96_18485; glycine cleavage system H protein: BST96_05890.

Further reactions
2-Oxoglutarate + Thiamin diphosphate => 3-Carboxy-1-hydroxypropyl-ThPP. 2-Oxoglutarate + Thiamin diphosphate <=> 3-Carboxy-1-hydroxypropyl-ThPP + CO2 (R00621, EC 1.2.4.2). Catalysed by 2-oxoglutarate dehydrogenase E1 component: BST96_19695.
3-Carboxy-1-hydroxypropyl-ThPP + Enzyme N6-(lipoyl)lysine <=> [Dihydrolipoyllysine-residue succinyltransferase] S-succinyldihydrolipoyllysine + Thiamin diphosphate (R03316, EC 1.2.4.2). Catalysed by 2-oxoglutarate dehydrogenase E1 component: BST96_19695.
[Dihydrolipoyllysine-residue succinyltransferase] S-glutaryldihydrolipoyllysine => Enzyme N6-(dihydrolipoyl)lysine + Glutaryl-CoA. Glutaryl-CoA + Enzyme N6-(dihydrolipoyl)lysine <=> CoA + [Dihydrolipoyllysine-residue succinyltransferase] S-glutaryldihydrolipoyllysine (R02571, EC 2.3.1.61). Catalysed by 2-oxoglutarate dehydrogenase E2 component (dihydrolipoamide succinyltransferase): BST96_19690.
[Dihydrolipoyllysine-residue succinyltransferase] S-succinyldihydrolipoyllysine => Succinyl-CoA + Enzyme N6-(dihydrolipoyl)lysine. Succinyl-CoA + Enzyme N6-(dihydrolipoyl)lysine <=> CoA + [Dihydrolipoyllysine-residue succinyltransferase] S-succinyldihydrolipoyllysine (R02570, EC 2.3.1.61). Catalysed by 2-oxoglutarate dehydrogenase E2 component (dihydrolipoamide succinyltransferase): BST96_19690.

Name of this pathway: Lipoic acid metabolism - Oceanicoccus sagamiensis
KEGG pathway osg00785
Class: Metabolism > Metabolism of cofactors and vitamins

Modules complete in this genome
Glycine cleavage system (M00621)
Pyruvate oxidation, pyruvate => acetyl-CoA (M00307)
Lipoic acid biosynthesis, plants and bacteria, octanoyl-ACP => dihydrolipoyl-E2/H (M00881)
